Porphyrin and chlorophyll metabolism in Eubacterium maltosivorans
Subsystem of 2041044.6 (emmamglass/ProbioticsAndWomensHealth), a genome-scale metabolic model of Eubacterium maltosivorans. It holds 44 reactions and 57 genes.
The model file names no subsystems; reactions are grouped by the subsystem or pathway that their identifiers have in BiGG, VMH, KEGG or MetaCyc, so a group may be only a fragment of its pathway.
Gene identifiers with a prefix, such as minf:MESINF_2478, appear to be sequence matches in KEGG and can belong to other species.

reaction | equation | compartment | EC | gene rule | PMID
RXN-10642 | UroporphyrinogenI + 4 H+ -> CoproporphyrinogenI + 4 CO2 | cytosol | 4.1.1.37 | minf:MESINF_2478 or loki:Lokiarch_36810 or dat:HRM2_14190 or emt:CPZ25_011400 or mta:Moth_2111 or dol:Dole_0062 or emt:CPZ25_012720 or dti:Desti_0890 or emt:CPZ25_001245 or dhd:Dhaf_4642 or pbas:SMSP2_02539 or emt:CPZ25_018445 or dru:Desru_1516 or aar:Acear_0634 | -
threonine-phosphate synthase | L-Threonine + ATP <-> L-Threonine phosphate + ADP + H+ | cytosol | 2.7.1.-, 2.7.1.177 | emt:CPZ25_016720 | -
L-threonine-O-3-phosphate carboxy-lyase | L-Threonine phosphate + H+ -> (R)-1-Aminopropan-2-yl phosphate + CO2 | cytosol | 4.1.1.81 | emt:CPZ25_016840 | -
Adenosylcobinamide-Phosphate Synthase | ATP + (R)-1-Aminopropan-2-yl phosphate + Adenosylcobyric acid <-> Adenosyl cobinamide phosphate + ADP + Phosphate + H+ | cytosol | 6.3.1.10 | emt:CPZ25_016835 | -
rxn04413 | GTP + Adenosyl cobinamide <-> GDP + H+ + Adenosyl cobinamide phosphate | cytosol | 2.7.1.156 | emt:CPZ25_016845 | -
Adenosyl cobinamide phosphate guanyltransferase | GTP + Adenosyl cobinamide phosphate <-> Adenosylcobinamide-GDP + PPi | cytosol | 2.7.7.62 | emt:CPZ25_016845 | -
Cobs | alpha-Ribazole + Adenosylcobinamide-GDP <-> Calomide + H+ + GMP | cytosol | 2.7.8.26 | emt:CPZ25_001020 | -
Atp:Cob(I)Alamin Co-Beta-Adenosyltransferase | Cbl + ATP <-> Calomide + Triphosphate | cytosol | 2.5.1.17 | tto:Thethe_02117 | -
ATP:cobinamide Cobeta-adenosyltransferase | Cobinamide + ATP <-> Triphosphate + Adenosyl cobinamide | cytosol | 2.5.1.17 | tto:Thethe_02117 | -
ATP:cob(I)yrinic acid-a,c-diamide Cobeta-adenosyltransferase | Cob(I)yrinate diamide + ATP <-> Adenosyl cobyrinate diamide + Triphosphate | cytosol | 2.5.1.17 | tto:Thethe_02117 | -
adenosylcobyric acid synthase (glutamine-hydrolysing) | Adenosyl cobyrinate diamide + 4 H2O + 4 ATP + 4 L-Glutamine <-> Adenosylcobyric acid + 4 ADP + 4 Phosphate + 4 L-Glutamate + 4 H+ | cytosol | 6.3.5.10 | emt:CPZ25_016830 | -
Cobyrinate:L-Glutamine Amido-Ligase (Adp-Forming) | 2 H2O + 2 ATP + 2 L-Glutamine + Cobyrinate <-> 2 ADP + 2 Phosphate + 2 L-Glutamate + 2 H+ + Cob(II)yrinate diamide | cytosol | 6.3.5.11 | emt:CPZ25_016715 | -
rxn06887 | 2 H2O + 2 ATP + 2 L-Glutamine + Hydrogenobyrinate <-> 2 ADP + 2 Phosphate + 2 L-Glutamate + 2 H+ + Hydrogenobyrinate diamide | cytosol | 6.3.5.9 | emt:CPZ25_016715 | -
Hydrogenobyrinic-Acid-A,C-Diamide:Cobalt Cobalt-Ligase (Adp-Forming) | Co2+ + Hydrogenobyrinate diamide + H2O + ATP <-> Cob(II)yrinate diamide + ADP + Phosphate + 5 H+ | cytosol | 6.6.1.2 | mmx:MmarC6_0756 or ruk:A4V00_03225 | -
adenosylcobyric acid:(R)-1-aminopropan-2-ol ligase (ADP-forming) | 1-Aminopropan-2-ol + ATP + Adenosylcobyric acid <-> Adenosyl cobinamide + ADP + Phosphate + H+ | cytosol | 6.3.1.10 | emt:CPZ25_016835 | -
Adenosyl cobinamide kinase | Adenosyl cobinamide + ATP <-> Adenosyl cobinamide phosphate + ADP + H+ | cytosol | 2.7.1.156 | emt:CPZ25_016845 | -
adenosylcobinamide amidohydrolase | 1-Aminopropan-2-ol + Adenosylcobyric acid <-> H2O + Adenosyl cobinamide | cytosol | 3.5.1.90 | elm:ELI_2045 | -
(S)-4-Amino-5-oxopentanoate 4,5-aminomutase | L-Glutamate1-semialdehyde <-> 5-Aminolevulinate | cytosol | 5.4.3.8 | emt:CPZ25_016800 or mshg:MSG_04342 | -
5-Aminolevulinate hydro-lyase(adding 5-aminolevulinate and | 2 5-Aminolevulinate -> Porphobilinogen + 2 H2O + H+ | cytosol | 4.2.1.24 | emt:CPZ25_016795 | -
precorrin-8X methylmutase | Cobalt-precorrin 8 <-> Cobyrinate + H+ | cytosol | 5.4.1.2, 5.4.99.60 | emt:CPZ25_016725 | -
Precorrin 8X 11,12-methylmutase | Precorrin 8 + 3 H+ <-> Hydrogenobyrinate | cytosol | 5.4.1.2, 5.4.99.61 | emt:CPZ25_016725 | -
Hydroxymethylbilane hydro-lyase(cyclizing) | Hydroxymethylbilane <-> H2O + UroporphyrinogenIII | cytosol | 4.2.1.75 | emt:CPZ25_016790 | -
Uroporphyrinogen Iii Decarboxylase | UroporphyrinogenIII + 4 H+ -> 4 CO2 + CoproporphyrinogenIII | cytosol | 4.1.1.37 | minf:MESINF_2478 or loki:Lokiarch_36810 or dat:HRM2_14190 or emt:CPZ25_011400 or mta:Moth_2111 or dol:Dole_0062 or emt:CPZ25_012720 or dti:Desti_0890 or emt:CPZ25_001245 or dhd:Dhaf_4642 or pbas:SMSP2_02539 or emt:CPZ25_018445 or dru:Desru_1516 or aar:Acear_0634 | -
Coproporphyrinogen-Iii:S-Adenosyl-L-Methionine Oxidoreductase(Decarboxylating) | 2 S-Adenosyl-L-methionine + CoproporphyrinogenIII <-> 2 CO2 + 2 L-Methionine + ProtoporphyrinogenIX + 2 5'-Deoxyadenosine | cytosol | 1.3.98.3, 1.3.99.22 | emt:CPZ25_019135 or sted:SPTER_21780 or emt:CPZ25_018970 | -
protoporphyrinogen IX:menaquinone oxidoreductase | 3 mql7 + ProtoporphyrinogenIX <-> Protoporphyrin + 3 Menaquinol | cytosol | 1.3.5.3 | emt:CPZ25_002060 | -
Magnesium-protoporphyrin IX chelatase | Mg + H2O + ATP + Protoporphyrin <-> Mg-protoporphyrin IX + ADP + Phosphate + 3 H+ | cytosol | 6.6.1.1 | cph:Cpha266_1630 | -
Uroporphyrinogen Methyltransferase | 2 S-Adenosyl-L-methionine + UroporphyrinogenIII <-> 2 S-Adenosyl-homocysteine + H+ + Precorrin 2 | cytosol | 2.1.1.107 | emt:CPZ25_016790 | -
S-Adenosyl-L-Methionine:Cobalt-Precorrin-5B (C1)-Methyltransferase | Cobalt-precorrin 5B + S-Adenosyl-L-methionine <-> Cobalt-precorrin 6 + S-Adenosyl-homocysteine + H+ | cytosol | 2.1.1.195 | emt:CPZ25_016735 or pth:PTH_0951 or fpr:FP2_02770 or fpra:CG447_11805 or shi:Shel_21220 or fpa:FPR_29210 | -
Precorrin 5 <=> Precorrin 6X | Precorrin 5 + H2O + S-Adenosyl-L-methionine <-> Precorrin 6A + S-Adenosyl-homocysteine + Acetate + 2 H+ | cytosol | 2.1.1.152 | mbry:B1812_16085 | -
S-Adenosyl-L-methionine:precorrin-4 C20-methyltransferase | S-Adenosyl-L-methionine + Precorrin 2 <-> Precorrin 3A + S-Adenosyl-homocysteine + H+ | cytosol | 2.1.1.130 | emt:CPZ25_016730 | -
S-adenosyl-L-methionine:cobalt-factor-II C20-methyltransferase | S-Adenosyl-L-methionine + Cobalt-precorrin 2 <-> Cobalt-factor III + S-Adenosyl-homocysteine + H+ | cytosol | 2.1.1.151 | emt:CPZ25_016730 | -
S-Adenosyl-L-methionine:precorrin-3B C17-methyltransferase | Precorrin 3B + S-Adenosyl-L-methionine <-> Precorrin 4 + S-Adenosyl-homocysteine + 2 H+ | cytosol | 2.1.1.131 | emt:CPZ25_016820 or fgo:C4N16_00305 | -
precorrin-3B C17-methyltransferase | Cobalt-precorrin 3 + S-Adenosyl-L-methionine <-> Cobalt-precorrin 4 + S-Adenosyl-homocysteine + H+ | cytosol | 2.1.1.131 | emt:CPZ25_016820 or fgo:C4N16_00305 | -
S-adenosyl-L-methionine:precorrin-4 C11 methyltransferase | S-Adenosyl-L-methionine + Precorrin 4 <-> Precorrin 5 + S-Adenosyl-homocysteine + H+ | cytosol | 2.1.1.133 | emt:CPZ25_016810 | -
Precorrin-4 C11-Methyltransferase | S-Adenosyl-L-methionine + Cobalt-precorrin 4 <-> Cobalt-precorrin 5 + S-Adenosyl-homocysteine | cytosol | 2.1.1.133 | emt:CPZ25_016810 | -
Cobalt-Precorrin5A Hydrolase | H2O + Cobalt-precorrin 5 <-> H+ + Acetaldehyde + Cobalt-precorrin 5B | cytosol | 3.7.1.12 | emt:CPZ25_016815 | -
precorrin-6Y:NADP+ oxidoreductase | Precorrin 6B + NADP <-> Precorrin 6A + NADPH + H+ | cytosol | 1.3.1.54 | emt:CPZ25_016825 | -
precorrin-6A reductase | NADPH + 2 H+ + Cobalt-precorrin 6 <-> Cobalt-precorrin 6B + NADP | cytosol | 1.3.1.54 | emt:CPZ25_016825 | -
S-Adenosyl-L-methionine:uroporphyrin-III C-methyltransferase | Precorrin 2 + NAD <-> NADH + 2 H+ + Sirohydrochlorin | cytosol | 1.3.1.76 | emt:CPZ25_016785 | -
Anaerobic Cobalt Chelatase | Sirohydrochlorin + Co2+ <-> Cobalt-precorrin 2 + 2 H+ | cytosol | 4.99.1.3 | kal:KALB_1452 or emt:CPZ25_016805 | -
Sirohydrochlorin Ferrochelatase | Fe2+ + Sirohydrochlorin <-> Siroheme + 2 H+ | cytosol | 4.99.1.4 | emt:CPZ25_016785 | -
CobT | Dimethylbenzimidazole + Nicotinate ribonucleotide <-> H+ + Niacin + alpha-Ribazole 5'-phosphate | cytosol | 2.4.2.21 | emt:CPZ25_011285 or emt:CPZ25_017680 or bpsa:BBU_1201 | -
alpha-ribazole 5-phosphate phosphatase | alpha-Ribazole 5'-phosphate + H2O -> alpha-Ribazole + Phosphate | cytosol | 3.1.3.73 | thep:DYI95_010310 or emt:CPZ25_006405 | -
Atp-Dependent Ferredoxin:Protochlorophyllide-A 7,8-Oxidoreductase | Protochlorophyllide + H2O + ATP + H+ <-> Chlorophyllide + ADP + Phosphate | cytosol | 1.18.-.-, 1.3.7.7 | toq:HCG51_19505 | -

Genes: emt:CPZ25_019135, sted:SPTER_21780, emt:CPZ25_018970, minf:MESINF_2478, loki:Lokiarch_36810, dat:HRM2_14190, emt:CPZ25_011400, mta:Moth_2111, dol:Dole_0062, emt:CPZ25_012720, dti:Desti_0890, emt:CPZ25_001245, dhd:Dhaf_4642, pbas:SMSP2_02539, emt:CPZ25_018445, dru:Desru_1516, aar:Acear_0634, mmx:MmarC6_0756, ruk:A4V00_03225, emt:CPZ25_016735, pth:PTH_0951, fpr:FP2_02770, fpra:CG447_11805, shi:Shel_21220, fpa:FPR_29210, emt:CPZ25_016795, emt:CPZ25_016830, emt:CPZ25_002060, emt:CPZ25_016720, emt:CPZ25_016840, emt:CPZ25_016800, mshg:MSG_04342, emt:CPZ25_001020, kal:KALB_1452, emt:CPZ25_016805, emt:CPZ25_016725, emt:CPZ25_016785, emt:CPZ25_016835, thep:DYI95_010310, emt:CPZ25_006405, mbry:B1812_16085, emt:CPZ25_016790, emt:CPZ25_016845, emt:CPZ25_016730, emt:CPZ25_011285, emt:CPZ25_017680, bpsa:BBU_1201, tto:Thethe_02117, emt:CPZ25_016820, fgo:C4N16_00305, emt:CPZ25_016825, emt:CPZ25_016715, elm:ELI_2045, emt:CPZ25_016810, emt:CPZ25_016815, toq:HCG51_19505, cph:Cpha266_1630